EMBL GEMs Pseudonocardia ammonioxydans CGMCC 4 1877: genome-scale metabolic model of Pseudonocardia ammonioxydans CGMCC 4 1877
Built automatically with CarveMe from the RefSeq genome (Machado et al. 2018, PMID 30192979).

The model has 1790 reactions, 1264 metabolites and 1124 genes. Metabolites by compartment: cytosol 916, periplasm 185, extracellular space 163.
The model file names no subsystems; reactions are grouped by the subsystem or pathway that their identifiers have in BiGG, VMH, KEGG or MetaCyc, so a group may be only a fragment of its pathway.

Subsystems (reactions, genes):
- Exchange and demand reactions: 162, 0
- Transport, Inner Membrane: 148, 93
- Cofactor and Prosthetic Group Biosynthesis: 126, 128
- Alternate Carbon Metabolism: 102, 122
- Nucleotide Salvage Pathway: 100, 74
- Cell Envelope Biosynthesis: 99, 54
- Glycerophospholipid metabolism: 94, 23
- Transport: 79, 76
- Transport, Outer Membrane Porin: 56, 2
- Membrane Lipid Metabolism: 50, 32
- Transport, extracellular: 44, 30
- Lipopolysaccharide Biosynthesis / Recycling: 43, 8
- Arginine and proline metabolism: 39, 35
- Inorganic Ion Transport and Metabolism: 36, 29
- Aromatic Compounds Degradation, Toluene Pathway: 24, 11
- Purine and Pyrimidine Biosynthesis: 23, 28
- Glycolysis / Gluconeogenesis: 23, 32
- Reactions with no subsystem: 22, 18
- Methionine Metabolism: 21, 18
- Tyrosine, Tryptophan, and Phenylalanine Metabolism: 19, 25
- PHAs Metabolism: 18, 3
- Oxidative Phosphorylation: 18, 32
- Transport, Outer Membrane: 17, 2
- Murein Recycling: 17, 10
- Valine, leucine, and isoleucine metabolism: 17, 18
- Histidine metabolism: 16, 21
- Folate Metabolism: 15, 15
- Aromatic Compounds Degradation, B Ketoadipate pathway: 14, 19
- Pyruvate metabolism: 13, 24
- Threonine and Lysine Metabolism: 13, 21
- Fatty Acid Metabolism: 11, 7
- Pentose phosphate pathway: 11, 15
- Citric Acid Cycle: 10, 13
- Carbohydrates and related molecules: 9, 5
- Nitrogen metabolism: 9, 13
- Central Metabolism: 8, 13
- 4 hydroxyphenylacetate catabolism: 8, 8
- Aromatic Compound degradation: 8, 8
- Cysteine Metabolism: 8, 17
- Redox Metabolism: 8, 11
- Glycine and Serine Metabolism: 8, 14
- Phosphate and sulfur: 8, 1
- Murein Biosynthesis: 8, 3
- Alanine and Aspartate Metabolism: 7, 12
- Tyrosine metabolism: 6, 6
- Vitamins and Cofactor Biosynthesis: 6, 5
- Lysine metabolism: 6, 9
- Glutamate metabolism: 6, 10
- Anaplerotic Reactions: 6, 8
- Lipids: 5, 4
- Sulfur metabolism: 5, 4
- Polyprenyl Metabolism: 5, 2
- Fatty acid activation: 5, 8
- Amino acids and related molecules: 5, 5
- TCA cycle: 4, 7
- Glycerolipid metabolism: 4, 8
- Methylglyoxal Metabolism: 4, 10
- Other Amino Acid Metabolism: 4, 5
- Pyrimidine metabolism: 4, 2
- Valine, leucine and isoleucine degradation: 4, 3
- Putative Transporters: 4, 1
- Glyoxylate Metabolism: 4, 4
- Energy Metabolism: 4, 3
- Aromatic Acid Breakdown: 3, 6
- Butanoate metabolism: 3, 4
- Fatty Acid Degradation: 3, 9
- Riboflavin metabolism: 3, 5
- Glycine, serine and threonine metabolism: 3, 7
- Membrane bioenergetics: 3, 5
- Galactose metabolism: 3, 2
- Glyoxylate and dicarboxylate metabolism: 3, 8
- Glycine, serine, alanine, and threonine metabolism: 3, 2
- NAD Metabolism: 3, 2
- Amino Acid Metabolism: 3, 5
- Propanoate metabolism: 2, 9
- Nucleotide Metabolism: 2, 2
- Purine synthesis: 2, 1
- 1 2 Propanediol Catabolism: 2, 2
- Purine metabolism: 2, 2
- Secondary transporters: 2, 1
- Respiratory chain: 2, 3
- Calvin cycle/Pentose phosphate pathway: 2, 2
- Channel-type facilitator: 2, 7
- Starch and sucrose metabolism: 2, 2
- Fructose and mannose metabolism: 2, 3
- Sugar Metabolism: 2, 2
- Biomass and maintenance functions: 2, 3
- Gluconeogenesis: 2, 3
- Respiration: 2, 2
- Pentose and glucuronate interconversions: 2, 2
- Cofactor Metabolism: 2, 2
- Ubiquinone and other terpenoid-quinone biosynthesis: 1, 1
- Benzoate degradation: 1, 1
- Urea cycle and metabolism of amino groups: 1, 1
- Aminosugars metabolism: 1, 1
- Nucleotides and nucleic acids: 1, 0
- Thiamine metabolism: 1, 1
- IMP Biosynthesis: 1, 3
- Ubiquinone Biosynthesis: 1, 1
- ARG transport: 1, 1
- Alternate Carbon and Nitrogen source, Amines and Polyamines Metabolism: 1, 4
- Coenzymes and prosthetic groups: 1, 1
- Methanogenesis: 1, 3
- Folate biosynthesis: 1, 0
- UTP/CTP de novo Synthesis: 1, 1
- Phenylacetyl-CoA pathway: 1, 4
- Methane metabolism: 1, 2
- Wood Ljungadhl Pathway: 1, 1
- Photosynthesis: 1, 0
- One carbon pool by folate: 1, 3
- Membrane Metabolism: 1, 0
- Terpenoid backbone biosynthesis: 1, 2
- Laminarine Metabolism: 1, 1
- Inositol phosphate metabolism: 1, 1
- Inositol Metabolism: 1, 1
- Nicotinate and nicotinamide metabolism: 1, 1
- Other: 1, 0
- Arabinogalactan biosynthesis: 1, 1
- Glutathione metabolism: 1, 2
- Photorespiration/Glyoxylate Degredation: 1, 0
- Phenylalanine metabolism: 1, 5
- CoA Biosynthesis: 1, 1
- Vitamin B6 metabolism: 1, 2
- Pyridoxine Metabolism: 1, 1
- Carbon fixation: 1, 2
- Nucleotides: 1, 2
- PEP-dependent transporter: 1, 0
- Alanine, aspartate and glutamate metabolism: 1, 1
- Oxidoreduction of electron transfer metabolites: 1, 1
- Lipopolysaccharide biosynthesis: 1, 1
- Cofactor and Prosthetic Group Metabolism: 1, 3
- Tryptophan metabolism: 1, 5
- Aminosugar metabolism: 1, 1
- UREA CYCLE: 1, 3

Biomass reaction Biomass reaction: 0.000215957 10-Formyltetrahydrofolate + 0.497466 L-Alanine + 0.000215957 S-Adenosyl-L-methionine + 0.286451 L-Arginine + 0.233442 L-Asparagine + 0.233442 L-Aspartate + 52.4155 ATP + 0.00504062 Calcium + 0.00504062 Chloride + 0.000557809 Coenzyme A + 9.68419e-05 Co2+ + 0.129292 CTP + 0.000686609 Cu2+ + 0.0886878 L-Cysteine + 0.0253397 DATP + 0.0261638 DCTP + 0.0261638 DGTP + 0.0253397 DTTP + 0.000215957 Flavin adenine dinucleotide oxidized + 0.00650293 Fe2+ + 0.00756142 Fe3+ + 0.254849 L-Glutamine + 0.254849 L-Glutamate + 0.59329 Glycine + 0.208303 GTP + 47.0666 H2O + 0.0917461 L-Histidine + 0.281354 L-Isoleucine + 0.189029 Potassium + 0.436303 L-Leucine + 0.332324 L-Lysine + 0.148832 L-Methionine + 0.00840103 Magnesium + 0.000215957 5,10-Methylenetetrahydrofolate + 0.000669178 Mn2+ + 9.68419e-05 Menaquinol 8 + 0.00177318 Nicotinamide adenine dinucleotide + 0.000432883 Nicotinamide adenine dinucleotide phosphate + 0.179414 L-Phenylalanine + 0.214074 L-Proline + 0.000215957 Pyridoxal 5'-phosphate + 0.000215957 Riboflavin + 0.208977 L-Serine + 0.004201 Sulfate + 0.000215957 5,6,7,8-Tetrahydrofolate + 0.000215957 Thiamine diphosphate + 0.245675 L-Threonine + 0.0550478 L-Tryptophan + 0.133541 L-Tyrosine + 0.0968419 Undecaprenyl-diphospho-N-acetylmuramoyl-(N-acetylglucosamine)-L-ala-D-glu-meso-2,6-diaminopimeloyl-D-ala-D-ala + 0.139553 UTP + 0.409798 L-Valine + 0.000330231 Zinc => 52.2462 ADP + 52.2462 H+ + 52.242 Phosphate + 0.749462 Diphosphate